evm_27.TU.AmTr_v1.0_scaffold00068.50 targets
Amborella trichopoda, PlantRegMap

Method: promoter scan with the factor's binding motif, no further support

Genes with the motif in their promoter (563):
evm_27.TU.AmTr_v1.0_scaffold00001.101, evm_27.TU.AmTr_v1.0_scaffold00001.102, evm_27.TU.AmTr_v1.0_scaffold00001.122, evm_27.TU.AmTr_v1.0_scaffold00001.156, evm_27.TU.AmTr_v1.0_scaffold00001.188, evm_27.TU.AmTr_v1.0_scaffold00001.233, evm_27.TU.AmTr_v1.0_scaffold00001.267, evm_27.TU.AmTr_v1.0_scaffold00001.282, evm_27.TU.AmTr_v1.0_scaffold00001.285, evm_27.TU.AmTr_v1.0_scaffold00001.432, evm_27.TU.AmTr_v1.0_scaffold00001.44, evm_27.TU.AmTr_v1.0_scaffold00001.49, evm_27.TU.AmTr_v1.0_scaffold00001.517, evm_27.TU.AmTr_v1.0_scaffold00001.556, evm_27.TU.AmTr_v1.0_scaffold00001.566, evm_27.TU.AmTr_v1.0_scaffold00002.137, evm_27.TU.AmTr_v1.0_scaffold00002.172, evm_27.TU.AmTr_v1.0_scaffold00002.177, evm_27.TU.AmTr_v1.0_scaffold00002.197, evm_27.TU.AmTr_v1.0_scaffold00002.208, evm_27.TU.AmTr_v1.0_scaffold00002.21, evm_27.TU.AmTr_v1.0_scaffold00002.224, evm_27.TU.AmTr_v1.0_scaffold00002.253, evm_27.TU.AmTr_v1.0_scaffold00002.26, evm_27.TU.AmTr_v1.0_scaffold00002.285,
evm_27.TU.AmTr_v1.0_scaffold00002.299, evm_27.TU.AmTr_v1.0_scaffold00002.314, evm_27.TU.AmTr_v1.0_scaffold00002.391, evm_27.TU.AmTr_v1.0_scaffold00002.412, evm_27.TU.AmTr_v1.0_scaffold00002.423, evm_27.TU.AmTr_v1.0_scaffold00002.489, evm_27.TU.AmTr_v1.0_scaffold00002.561, evm_27.TU.AmTr_v1.0_scaffold00002.57, evm_27.TU.AmTr_v1.0_scaffold00002.58, evm_27.TU.AmTr_v1.0_scaffold00002.612, evm_27.TU.AmTr_v1.0_scaffold00002.628, evm_27.TU.AmTr_v1.0_scaffold00002.650, evm_27.TU.AmTr_v1.0_scaffold00003.133, evm_27.TU.AmTr_v1.0_scaffold00003.201, evm_27.TU.AmTr_v1.0_scaffold00003.259, evm_27.TU.AmTr_v1.0_scaffold00003.321, evm_27.TU.AmTr_v1.0_scaffold00003.443, evm_27.TU.AmTr_v1.0_scaffold00003.458, evm_27.TU.AmTr_v1.0_scaffold00004.15, evm_27.TU.AmTr_v1.0_scaffold00004.150, evm_27.TU.AmTr_v1.0_scaffold00004.185, evm_27.TU.AmTr_v1.0_scaffold00004.24, evm_27.TU.AmTr_v1.0_scaffold00004.258, evm_27.TU.AmTr_v1.0_scaffold00004.265, evm_27.TU.AmTr_v1.0_scaffold00004.44,
evm_27.TU.AmTr_v1.0_scaffold00004.58, evm_27.TU.AmTr_v1.0_scaffold00005.151, evm_27.TU.AmTr_v1.0_scaffold00005.163, evm_27.TU.AmTr_v1.0_scaffold00005.185, evm_27.TU.AmTr_v1.0_scaffold00005.252, evm_27.TU.AmTr_v1.0_scaffold00005.56, evm_27.TU.AmTr_v1.0_scaffold00005.74, evm_27.TU.AmTr_v1.0_scaffold00006.16, evm_27.TU.AmTr_v1.0_scaffold00006.165, evm_27.TU.AmTr_v1.0_scaffold00006.39, evm_27.TU.AmTr_v1.0_scaffold00006.45, evm_27.TU.AmTr_v1.0_scaffold00006.50, evm_27.TU.AmTr_v1.0_scaffold00006.53, evm_27.TU.AmTr_v1.0_scaffold00006.63, evm_27.TU.AmTr_v1.0_scaffold00006.84, evm_27.TU.AmTr_v1.0_scaffold00007.177, evm_27.TU.AmTr_v1.0_scaffold00007.258, evm_27.TU.AmTr_v1.0_scaffold00007.300, evm_27.TU.AmTr_v1.0_scaffold00007.310, evm_27.TU.AmTr_v1.0_scaffold00007.37, evm_27.TU.AmTr_v1.0_scaffold00007.38, evm_27.TU.AmTr_v1.0_scaffold00007.389, evm_27.TU.AmTr_v1.0_scaffold00007.392, evm_27.TU.AmTr_v1.0_scaffold00007.48, evm_27.TU.AmTr_v1.0_scaffold00008.149,
evm_27.TU.AmTr_v1.0_scaffold00008.180, evm_27.TU.AmTr_v1.0_scaffold00008.207, evm_27.TU.AmTr_v1.0_scaffold00008.209, evm_27.TU.AmTr_v1.0_scaffold00008.210, evm_27.TU.AmTr_v1.0_scaffold00008.26, evm_27.TU.AmTr_v1.0_scaffold00008.42, evm_27.TU.AmTr_v1.0_scaffold00008.67, evm_27.TU.AmTr_v1.0_scaffold00008.75, evm_27.TU.AmTr_v1.0_scaffold00008.93, evm_27.TU.AmTr_v1.0_scaffold00009.124, evm_27.TU.AmTr_v1.0_scaffold00009.135, evm_27.TU.AmTr_v1.0_scaffold00009.153, evm_27.TU.AmTr_v1.0_scaffold00009.258, evm_27.TU.AmTr_v1.0_scaffold00009.295, evm_27.TU.AmTr_v1.0_scaffold00009.364, evm_27.TU.AmTr_v1.0_scaffold00009.71, evm_27.TU.AmTr_v1.0_scaffold00010.105, evm_27.TU.AmTr_v1.0_scaffold00010.292, evm_27.TU.AmTr_v1.0_scaffold00010.303, evm_27.TU.AmTr_v1.0_scaffold00010.333, evm_27.TU.AmTr_v1.0_scaffold00010.377, evm_27.TU.AmTr_v1.0_scaffold00010.448, evm_27.TU.AmTr_v1.0_scaffold00010.524, evm_27.TU.AmTr_v1.0_scaffold00010.79, evm_27.TU.AmTr_v1.0_scaffold00011.16,
evm_27.TU.AmTr_v1.0_scaffold00011.169, evm_27.TU.AmTr_v1.0_scaffold00011.211, evm_27.TU.AmTr_v1.0_scaffold00011.220, evm_27.TU.AmTr_v1.0_scaffold00011.72, evm_27.TU.AmTr_v1.0_scaffold00012.180, evm_27.TU.AmTr_v1.0_scaffold00012.193, evm_27.TU.AmTr_v1.0_scaffold00012.227, evm_27.TU.AmTr_v1.0_scaffold00012.229, evm_27.TU.AmTr_v1.0_scaffold00012.253, evm_27.TU.AmTr_v1.0_scaffold00012.268, evm_27.TU.AmTr_v1.0_scaffold00012.277, evm_27.TU.AmTr_v1.0_scaffold00012.280, evm_27.TU.AmTr_v1.0_scaffold00012.284, evm_27.TU.AmTr_v1.0_scaffold00012.33, evm_27.TU.AmTr_v1.0_scaffold00012.77, evm_27.TU.AmTr_v1.0_scaffold00012.78, evm_27.TU.AmTr_v1.0_scaffold00012.85, evm_27.TU.AmTr_v1.0_scaffold00012.88, evm_27.TU.AmTr_v1.0_scaffold00013.106, evm_27.TU.AmTr_v1.0_scaffold00013.134, evm_27.TU.AmTr_v1.0_scaffold00013.161, evm_27.TU.AmTr_v1.0_scaffold00013.165, evm_27.TU.AmTr_v1.0_scaffold00013.239, evm_27.TU.AmTr_v1.0_scaffold00013.28, evm_27.TU.AmTr_v1.0_scaffold00014.105,
evm_27.TU.AmTr_v1.0_scaffold00014.127, evm_27.TU.AmTr_v1.0_scaffold00014.13, evm_27.TU.AmTr_v1.0_scaffold00014.2, evm_27.TU.AmTr_v1.0_scaffold00015.36, evm_27.TU.AmTr_v1.0_scaffold00015.56, evm_27.TU.AmTr_v1.0_scaffold00015.63, evm_27.TU.AmTr_v1.0_scaffold00016.141, evm_27.TU.AmTr_v1.0_scaffold00016.179, evm_27.TU.AmTr_v1.0_scaffold00016.232, evm_27.TU.AmTr_v1.0_scaffold00016.244, evm_27.TU.AmTr_v1.0_scaffold00016.362, evm_27.TU.AmTr_v1.0_scaffold00016.364, evm_27.TU.AmTr_v1.0_scaffold00017.116, evm_27.TU.AmTr_v1.0_scaffold00017.262, evm_27.TU.AmTr_v1.0_scaffold00017.272, evm_27.TU.AmTr_v1.0_scaffold00017.3, evm_27.TU.AmTr_v1.0_scaffold00017.31, evm_27.TU.AmTr_v1.0_scaffold00017.59, evm_27.TU.AmTr_v1.0_scaffold00017.97, evm_27.TU.AmTr_v1.0_scaffold00018.154, evm_27.TU.AmTr_v1.0_scaffold00018.6, evm_27.TU.AmTr_v1.0_scaffold00018.62, evm_27.TU.AmTr_v1.0_scaffold00018.96, evm_27.TU.AmTr_v1.0_scaffold00019.155, evm_27.TU.AmTr_v1.0_scaffold00019.173,
evm_27.TU.AmTr_v1.0_scaffold00019.221, evm_27.TU.AmTr_v1.0_scaffold00019.223, evm_27.TU.AmTr_v1.0_scaffold00019.265, evm_27.TU.AmTr_v1.0_scaffold00019.274, evm_27.TU.AmTr_v1.0_scaffold00019.362, evm_27.TU.AmTr_v1.0_scaffold00019.371, evm_27.TU.AmTr_v1.0_scaffold00019.439, evm_27.TU.AmTr_v1.0_scaffold00020.37, evm_27.TU.AmTr_v1.0_scaffold00020.74, evm_27.TU.AmTr_v1.0_scaffold00021.103, evm_27.TU.AmTr_v1.0_scaffold00021.104, evm_27.TU.AmTr_v1.0_scaffold00021.162, evm_27.TU.AmTr_v1.0_scaffold00021.206, evm_27.TU.AmTr_v1.0_scaffold00021.23, evm_27.TU.AmTr_v1.0_scaffold00021.38, evm_27.TU.AmTr_v1.0_scaffold00021.43, evm_27.TU.AmTr_v1.0_scaffold00021.80, evm_27.TU.AmTr_v1.0_scaffold00022.115, evm_27.TU.AmTr_v1.0_scaffold00022.129, evm_27.TU.AmTr_v1.0_scaffold00022.141, evm_27.TU.AmTr_v1.0_scaffold00022.21, evm_27.TU.AmTr_v1.0_scaffold00022.267, evm_27.TU.AmTr_v1.0_scaffold00022.320, evm_27.TU.AmTr_v1.0_scaffold00022.327, evm_27.TU.AmTr_v1.0_scaffold00022.340,
evm_27.TU.AmTr_v1.0_scaffold00022.341, evm_27.TU.AmTr_v1.0_scaffold00022.346, evm_27.TU.AmTr_v1.0_scaffold00022.46, evm_27.TU.AmTr_v1.0_scaffold00022.60, evm_27.TU.AmTr_v1.0_scaffold00023.118, evm_27.TU.AmTr_v1.0_scaffold00023.154, evm_27.TU.AmTr_v1.0_scaffold00023.168, evm_27.TU.AmTr_v1.0_scaffold00023.244, evm_27.TU.AmTr_v1.0_scaffold00023.245, evm_27.TU.AmTr_v1.0_scaffold00023.61, evm_27.TU.AmTr_v1.0_scaffold00023.79, evm_27.TU.AmTr_v1.0_scaffold00023.87, evm_27.TU.AmTr_v1.0_scaffold00023.90, evm_27.TU.AmTr_v1.0_scaffold00024.147, evm_27.TU.AmTr_v1.0_scaffold00024.192, evm_27.TU.AmTr_v1.0_scaffold00024.261, evm_27.TU.AmTr_v1.0_scaffold00024.268, evm_27.TU.AmTr_v1.0_scaffold00024.343, evm_27.TU.AmTr_v1.0_scaffold00024.69, evm_27.TU.AmTr_v1.0_scaffold00025.167, evm_27.TU.AmTr_v1.0_scaffold00025.272, evm_27.TU.AmTr_v1.0_scaffold00025.312, evm_27.TU.AmTr_v1.0_scaffold00025.323, evm_27.TU.AmTr_v1.0_scaffold00025.338, evm_27.TU.AmTr_v1.0_scaffold00025.357,
evm_27.TU.AmTr_v1.0_scaffold00025.409, evm_27.TU.AmTr_v1.0_scaffold00025.43, evm_27.TU.AmTr_v1.0_scaffold00026.7, evm_27.TU.AmTr_v1.0_scaffold00026.80, evm_27.TU.AmTr_v1.0_scaffold00027.138, evm_27.TU.AmTr_v1.0_scaffold00027.141, evm_27.TU.AmTr_v1.0_scaffold00027.155, evm_27.TU.AmTr_v1.0_scaffold00027.160, evm_27.TU.AmTr_v1.0_scaffold00027.20, evm_27.TU.AmTr_v1.0_scaffold00027.22, evm_27.TU.AmTr_v1.0_scaffold00027.42, evm_27.TU.AmTr_v1.0_scaffold00027.66, evm_27.TU.AmTr_v1.0_scaffold00027.7, evm_27.TU.AmTr_v1.0_scaffold00028.112, evm_27.TU.AmTr_v1.0_scaffold00028.113, evm_27.TU.AmTr_v1.0_scaffold00028.117, evm_27.TU.AmTr_v1.0_scaffold00028.34, evm_27.TU.AmTr_v1.0_scaffold00028.53, evm_27.TU.AmTr_v1.0_scaffold00028.97, evm_27.TU.AmTr_v1.0_scaffold00029.134, evm_27.TU.AmTr_v1.0_scaffold00029.254, evm_27.TU.AmTr_v1.0_scaffold00029.291, evm_27.TU.AmTr_v1.0_scaffold00029.344, evm_27.TU.AmTr_v1.0_scaffold00029.360, evm_27.TU.AmTr_v1.0_scaffold00029.38,
evm_27.TU.AmTr_v1.0_scaffold00029.421, evm_27.TU.AmTr_v1.0_scaffold00029.66, evm_27.TU.AmTr_v1.0_scaffold00030.160, evm_27.TU.AmTr_v1.0_scaffold00030.170, evm_27.TU.AmTr_v1.0_scaffold00030.184, evm_27.TU.AmTr_v1.0_scaffold00030.192, evm_27.TU.AmTr_v1.0_scaffold00030.197, evm_27.TU.AmTr_v1.0_scaffold00030.213, evm_27.TU.AmTr_v1.0_scaffold00031.101, evm_27.TU.AmTr_v1.0_scaffold00031.40, evm_27.TU.AmTr_v1.0_scaffold00031.47, evm_27.TU.AmTr_v1.0_scaffold00031.76, evm_27.TU.AmTr_v1.0_scaffold00032.11, evm_27.TU.AmTr_v1.0_scaffold00032.181, evm_27.TU.AmTr_v1.0_scaffold00032.189, evm_27.TU.AmTr_v1.0_scaffold00032.193, evm_27.TU.AmTr_v1.0_scaffold00032.201, evm_27.TU.AmTr_v1.0_scaffold00032.213, evm_27.TU.AmTr_v1.0_scaffold00032.35, evm_27.TU.AmTr_v1.0_scaffold00032.49, evm_27.TU.AmTr_v1.0_scaffold00033.125, evm_27.TU.AmTr_v1.0_scaffold00033.156, evm_27.TU.AmTr_v1.0_scaffold00033.173, evm_27.TU.AmTr_v1.0_scaffold00033.190, evm_27.TU.AmTr_v1.0_scaffold00033.206,
evm_27.TU.AmTr_v1.0_scaffold00033.221, evm_27.TU.AmTr_v1.0_scaffold00033.230, evm_27.TU.AmTr_v1.0_scaffold00033.237, evm_27.TU.AmTr_v1.0_scaffold00034.116, evm_27.TU.AmTr_v1.0_scaffold00034.16, evm_27.TU.AmTr_v1.0_scaffold00034.23, evm_27.TU.AmTr_v1.0_scaffold00034.30, evm_27.TU.AmTr_v1.0_scaffold00035.33, evm_27.TU.AmTr_v1.0_scaffold00036.2, evm_27.TU.AmTr_v1.0_scaffold00036.5, evm_27.TU.AmTr_v1.0_scaffold00036.8, evm_27.TU.AmTr_v1.0_scaffold00037.48, evm_27.TU.AmTr_v1.0_scaffold00037.55, evm_27.TU.AmTr_v1.0_scaffold00038.30, evm_27.TU.AmTr_v1.0_scaffold00038.69, evm_27.TU.AmTr_v1.0_scaffold00039.47, evm_27.TU.AmTr_v1.0_scaffold00039.68, evm_27.TU.AmTr_v1.0_scaffold00040.169, evm_27.TU.AmTr_v1.0_scaffold00040.172, evm_27.TU.AmTr_v1.0_scaffold00040.196, evm_27.TU.AmTr_v1.0_scaffold00040.3, evm_27.TU.AmTr_v1.0_scaffold00040.300, evm_27.TU.AmTr_v1.0_scaffold00040.301, evm_27.TU.AmTr_v1.0_scaffold00040.56, evm_27.TU.AmTr_v1.0_scaffold00040.61,
evm_27.TU.AmTr_v1.0_scaffold00040.65, evm_27.TU.AmTr_v1.0_scaffold00040.67, evm_27.TU.AmTr_v1.0_scaffold00040.69, evm_27.TU.AmTr_v1.0_scaffold00040.70, evm_27.TU.AmTr_v1.0_scaffold00041.246, evm_27.TU.AmTr_v1.0_scaffold00041.273, evm_27.TU.AmTr_v1.0_scaffold00041.5, evm_27.TU.AmTr_v1.0_scaffold00041.89, evm_27.TU.AmTr_v1.0_scaffold00041.90, evm_27.TU.AmTr_v1.0_scaffold00042.54, evm_27.TU.AmTr_v1.0_scaffold00042.6, evm_27.TU.AmTr_v1.0_scaffold00042.73, evm_27.TU.AmTr_v1.0_scaffold00043.38, evm_27.TU.AmTr_v1.0_scaffold00043.40, evm_27.TU.AmTr_v1.0_scaffold00043.6, evm_27.TU.AmTr_v1.0_scaffold00043.91, evm_27.TU.AmTr_v1.0_scaffold00044.41, evm_27.TU.AmTr_v1.0_scaffold00045.139, evm_27.TU.AmTr_v1.0_scaffold00045.142, evm_27.TU.AmTr_v1.0_scaffold00045.163, evm_27.TU.AmTr_v1.0_scaffold00045.226, evm_27.TU.AmTr_v1.0_scaffold00045.231, evm_27.TU.AmTr_v1.0_scaffold00045.239, evm_27.TU.AmTr_v1.0_scaffold00045.289, evm_27.TU.AmTr_v1.0_scaffold00045.295,
evm_27.TU.AmTr_v1.0_scaffold00045.58, evm_27.TU.AmTr_v1.0_scaffold00046.123, evm_27.TU.AmTr_v1.0_scaffold00046.160, evm_27.TU.AmTr_v1.0_scaffold00046.26, evm_27.TU.AmTr_v1.0_scaffold00046.47, evm_27.TU.AmTr_v1.0_scaffold00046.8, evm_27.TU.AmTr_v1.0_scaffold00048.158, evm_27.TU.AmTr_v1.0_scaffold00048.2, evm_27.TU.AmTr_v1.0_scaffold00049.134, evm_27.TU.AmTr_v1.0_scaffold00049.155, evm_27.TU.AmTr_v1.0_scaffold00049.288, evm_27.TU.AmTr_v1.0_scaffold00050.27, evm_27.TU.AmTr_v1.0_scaffold00050.38, evm_27.TU.AmTr_v1.0_scaffold00050.53, evm_27.TU.AmTr_v1.0_scaffold00051.28, evm_27.TU.AmTr_v1.0_scaffold00051.37, evm_27.TU.AmTr_v1.0_scaffold00051.66, evm_27.TU.AmTr_v1.0_scaffold00051.84, evm_27.TU.AmTr_v1.0_scaffold00052.120, evm_27.TU.AmTr_v1.0_scaffold00053.146, evm_27.TU.AmTr_v1.0_scaffold00055.153, evm_27.TU.AmTr_v1.0_scaffold00056.111, evm_27.TU.AmTr_v1.0_scaffold00056.137, evm_27.TU.AmTr_v1.0_scaffold00056.163, evm_27.TU.AmTr_v1.0_scaffold00056.169,
evm_27.TU.AmTr_v1.0_scaffold00056.231, evm_27.TU.AmTr_v1.0_scaffold00057.266, evm_27.TU.AmTr_v1.0_scaffold00057.292, evm_27.TU.AmTr_v1.0_scaffold00057.56, evm_27.TU.AmTr_v1.0_scaffold00057.82, evm_27.TU.AmTr_v1.0_scaffold00058.116, evm_27.TU.AmTr_v1.0_scaffold00058.40, evm_27.TU.AmTr_v1.0_scaffold00058.74, evm_27.TU.AmTr_v1.0_scaffold00059.104, evm_27.TU.AmTr_v1.0_scaffold00059.116, evm_27.TU.AmTr_v1.0_scaffold00059.182, evm_27.TU.AmTr_v1.0_scaffold00059.191, evm_27.TU.AmTr_v1.0_scaffold00059.216, evm_27.TU.AmTr_v1.0_scaffold00059.227, evm_27.TU.AmTr_v1.0_scaffold00059.5, evm_27.TU.AmTr_v1.0_scaffold00060.153, evm_27.TU.AmTr_v1.0_scaffold00060.19, evm_27.TU.AmTr_v1.0_scaffold00060.48, evm_27.TU.AmTr_v1.0_scaffold00060.99, evm_27.TU.AmTr_v1.0_scaffold00061.174, evm_27.TU.AmTr_v1.0_scaffold00061.268, evm_27.TU.AmTr_v1.0_scaffold00061.35, evm_27.TU.AmTr_v1.0_scaffold00061.8, evm_27.TU.AmTr_v1.0_scaffold00062.120, evm_27.TU.AmTr_v1.0_scaffold00062.193,
evm_27.TU.AmTr_v1.0_scaffold00062.210, evm_27.TU.AmTr_v1.0_scaffold00062.234, evm_27.TU.AmTr_v1.0_scaffold00063.48, evm_27.TU.AmTr_v1.0_scaffold00063.67, evm_27.TU.AmTr_v1.0_scaffold00064.36, evm_27.TU.AmTr_v1.0_scaffold00064.89, evm_27.TU.AmTr_v1.0_scaffold00065.155, evm_27.TU.AmTr_v1.0_scaffold00065.207, evm_27.TU.AmTr_v1.0_scaffold00065.22, evm_27.TU.AmTr_v1.0_scaffold00065.52, evm_27.TU.AmTr_v1.0_scaffold00065.76, evm_27.TU.AmTr_v1.0_scaffold00066.10, evm_27.TU.AmTr_v1.0_scaffold00066.113, evm_27.TU.AmTr_v1.0_scaffold00066.189, evm_27.TU.AmTr_v1.0_scaffold00066.21, evm_27.TU.AmTr_v1.0_scaffold00066.259, evm_27.TU.AmTr_v1.0_scaffold00067.125, evm_27.TU.AmTr_v1.0_scaffold00068.131, evm_27.TU.AmTr_v1.0_scaffold00068.172, evm_27.TU.AmTr_v1.0_scaffold00068.37, evm_27.TU.AmTr_v1.0_scaffold00068.53, evm_27.TU.AmTr_v1.0_scaffold00068.56, evm_27.TU.AmTr_v1.0_scaffold00068.58, evm_27.TU.AmTr_v1.0_scaffold00068.77, evm_27.TU.AmTr_v1.0_scaffold00068.94,
evm_27.TU.AmTr_v1.0_scaffold00069.15, evm_27.TU.AmTr_v1.0_scaffold00069.162, evm_27.TU.AmTr_v1.0_scaffold00069.203, evm_27.TU.AmTr_v1.0_scaffold00069.92, evm_27.TU.AmTr_v1.0_scaffold00070.119, evm_27.TU.AmTr_v1.0_scaffold00070.56, evm_27.TU.AmTr_v1.0_scaffold00070.7, evm_27.TU.AmTr_v1.0_scaffold00070.77, evm_27.TU.AmTr_v1.0_scaffold00070.78, evm_27.TU.AmTr_v1.0_scaffold00071.142, evm_27.TU.AmTr_v1.0_scaffold00071.183, evm_27.TU.AmTr_v1.0_scaffold00071.208, evm_27.TU.AmTr_v1.0_scaffold00071.33, evm_27.TU.AmTr_v1.0_scaffold00071.69, evm_27.TU.AmTr_v1.0_scaffold00072.109, evm_27.TU.AmTr_v1.0_scaffold00072.111, evm_27.TU.AmTr_v1.0_scaffold00072.133, evm_27.TU.AmTr_v1.0_scaffold00072.136, evm_27.TU.AmTr_v1.0_scaffold00072.68, evm_27.TU.AmTr_v1.0_scaffold00073.16, evm_27.TU.AmTr_v1.0_scaffold00073.33, evm_27.TU.AmTr_v1.0_scaffold00073.36, evm_27.TU.AmTr_v1.0_scaffold00073.47, evm_27.TU.AmTr_v1.0_scaffold00074.48, evm_27.TU.AmTr_v1.0_scaffold00075.38,
evm_27.TU.AmTr_v1.0_scaffold00075.39, evm_27.TU.AmTr_v1.0_scaffold00076.18, evm_27.TU.AmTr_v1.0_scaffold00076.6, evm_27.TU.AmTr_v1.0_scaffold00076.9, evm_27.TU.AmTr_v1.0_scaffold00077.195, evm_27.TU.AmTr_v1.0_scaffold00077.231, evm_27.TU.AmTr_v1.0_scaffold00077.60, evm_27.TU.AmTr_v1.0_scaffold00077.62, evm_27.TU.AmTr_v1.0_scaffold00078.142, evm_27.TU.AmTr_v1.0_scaffold00078.86, evm_27.TU.AmTr_v1.0_scaffold00079.49, evm_27.TU.AmTr_v1.0_scaffold00080.29, evm_27.TU.AmTr_v1.0_scaffold00080.67, evm_27.TU.AmTr_v1.0_scaffold00080.85, evm_27.TU.AmTr_v1.0_scaffold00081.14, evm_27.TU.AmTr_v1.0_scaffold00081.16, evm_27.TU.AmTr_v1.0_scaffold00082.10, evm_27.TU.AmTr_v1.0_scaffold00082.6, evm_27.TU.AmTr_v1.0_scaffold00083.40, evm_27.TU.AmTr_v1.0_scaffold00083.8, evm_27.TU.AmTr_v1.0_scaffold00084.13, evm_27.TU.AmTr_v1.0_scaffold00084.21, evm_27.TU.AmTr_v1.0_scaffold00085.57, evm_27.TU.AmTr_v1.0_scaffold00085.9, evm_27.TU.AmTr_v1.0_scaffold00085.96,
evm_27.TU.AmTr_v1.0_scaffold00086.10, evm_27.TU.AmTr_v1.0_scaffold00086.3, evm_27.TU.AmTr_v1.0_scaffold00088.102, evm_27.TU.AmTr_v1.0_scaffold00088.137, evm_27.TU.AmTr_v1.0_scaffold00089.2, evm_27.TU.AmTr_v1.0_scaffold00089.9, evm_27.TU.AmTr_v1.0_scaffold00090.26, evm_27.TU.AmTr_v1.0_scaffold00090.45, evm_27.TU.AmTr_v1.0_scaffold00090.97, evm_27.TU.AmTr_v1.0_scaffold00092.142, evm_27.TU.AmTr_v1.0_scaffold00092.66, evm_27.TU.AmTr_v1.0_scaffold00092.81, evm_27.TU.AmTr_v1.0_scaffold00094.6, evm_27.TU.AmTr_v1.0_scaffold00095.72, evm_27.TU.AmTr_v1.0_scaffold00096.112, evm_27.TU.AmTr_v1.0_scaffold00097.50, evm_27.TU.AmTr_v1.0_scaffold00099.52, evm_27.TU.AmTr_v1.0_scaffold00099.80, evm_27.TU.AmTr_v1.0_scaffold00099.99, evm_27.TU.AmTr_v1.0_scaffold00100.27, evm_27.TU.AmTr_v1.0_scaffold00100.38, evm_27.TU.AmTr_v1.0_scaffold00100.4, evm_27.TU.AmTr_v1.0_scaffold00102.10, evm_27.TU.AmTr_v1.0_scaffold00102.33, evm_27.TU.AmTr_v1.0_scaffold00102.76,
evm_27.TU.AmTr_v1.0_scaffold00103.45, evm_27.TU.AmTr_v1.0_scaffold00104.64, evm_27.TU.AmTr_v1.0_scaffold00104.9, evm_27.TU.AmTr_v1.0_scaffold00105.14, evm_27.TU.AmTr_v1.0_scaffold00106.125, evm_27.TU.AmTr_v1.0_scaffold00106.35, evm_27.TU.AmTr_v1.0_scaffold00106.36, evm_27.TU.AmTr_v1.0_scaffold00107.3, evm_27.TU.AmTr_v1.0_scaffold00107.41, evm_27.TU.AmTr_v1.0_scaffold00110.38, evm_27.TU.AmTr_v1.0_scaffold00111.12, evm_27.TU.AmTr_v1.0_scaffold00111.24, evm_27.TU.AmTr_v1.0_scaffold00112.30, evm_27.TU.AmTr_v1.0_scaffold00112.32, evm_27.TU.AmTr_v1.0_scaffold00112.33, evm_27.TU.AmTr_v1.0_scaffold00112.5, evm_27.TU.AmTr_v1.0_scaffold00113.32, evm_27.TU.AmTr_v1.0_scaffold00114.4, evm_27.TU.AmTr_v1.0_scaffold00117.36, evm_27.TU.AmTr_v1.0_scaffold00121.23, evm_27.TU.AmTr_v1.0_scaffold00121.9, evm_27.TU.AmTr_v1.0_scaffold00122.28, evm_27.TU.AmTr_v1.0_scaffold00124.19, evm_27.TU.AmTr_v1.0_scaffold00125.11, evm_27.TU.AmTr_v1.0_scaffold00126.30,
evm_27.TU.AmTr_v1.0_scaffold00126.41, evm_27.TU.AmTr_v1.0_scaffold00128.39, evm_27.TU.AmTr_v1.0_scaffold00129.88, evm_27.TU.AmTr_v1.0_scaffold00130.25, evm_27.TU.AmTr_v1.0_scaffold00130.51, evm_27.TU.AmTr_v1.0_scaffold00131.15, evm_27.TU.AmTr_v1.0_scaffold00131.28, evm_27.TU.AmTr_v1.0_scaffold00132.5, evm_27.TU.AmTr_v1.0_scaffold00133.24, evm_27.TU.AmTr_v1.0_scaffold00133.36, evm_27.TU.AmTr_v1.0_scaffold00133.37, evm_27.TU.AmTr_v1.0_scaffold00133.57, evm_27.TU.AmTr_v1.0_scaffold00134.23, evm_27.TU.AmTr_v1.0_scaffold00134.39, evm_27.TU.AmTr_v1.0_scaffold00135.20, evm_27.TU.AmTr_v1.0_scaffold00135.41, evm_27.TU.AmTr_v1.0_scaffold00135.6, evm_27.TU.AmTr_v1.0_scaffold00137.36, evm_27.TU.AmTr_v1.0_scaffold00138.17, evm_27.TU.AmTr_v1.0_scaffold00139.4, evm_27.TU.AmTr_v1.0_scaffold00141.31, evm_27.TU.AmTr_v1.0_scaffold00141.33, evm_27.TU.AmTr_v1.0_scaffold00142.65, evm_27.TU.AmTr_v1.0_scaffold00143.11, evm_27.TU.AmTr_v1.0_scaffold00144.42,
evm_27.TU.AmTr_v1.0_scaffold00144.61, evm_27.TU.AmTr_v1.0_scaffold00145.13, evm_27.TU.AmTr_v1.0_scaffold00145.38, evm_27.TU.AmTr_v1.0_scaffold00146.45, evm_27.TU.AmTr_v1.0_scaffold00146.51, evm_27.TU.AmTr_v1.0_scaffold00146.56, evm_27.TU.AmTr_v1.0_scaffold00146.57, evm_27.TU.AmTr_v1.0_scaffold00148.27, evm_27.TU.AmTr_v1.0_scaffold00149.11, evm_27.TU.AmTr_v1.0_scaffold00153.20, evm_27.TU.AmTr_v1.0_scaffold00153.48, evm_27.TU.AmTr_v1.0_scaffold00155.42, evm_27.TU.AmTr_v1.0_scaffold00155.8, evm_27.TU.AmTr_v1.0_scaffold00156.16, evm_27.TU.AmTr_v1.0_scaffold00156.23, evm_27.TU.AmTr_v1.0_scaffold00157.23, evm_27.TU.AmTr_v1.0_scaffold00161.25, evm_27.TU.AmTr_v1.0_scaffold00161.30, evm_27.TU.AmTr_v1.0_scaffold00163.9, evm_27.TU.AmTr_v1.0_scaffold00167.17, evm_27.TU.AmTr_v1.0_scaffold00167.25, evm_27.TU.AmTr_v1.0_scaffold00167.5, evm_27.TU.AmTr_v1.0_scaffold00171.47, evm_27.TU.AmTr_v1.0_scaffold00173.5, evm_27.TU.AmTr_v1.0_scaffold00174.20,
evm_27.TU.AmTr_v1.0_scaffold00182.23, evm_27.TU.AmTr_v1.0_scaffold00184.14, evm_27.TU.AmTr_v1.0_scaffold00186.13, evm_27.TU.AmTr_v1.0_scaffold00198.3, evm_27.TU.AmTr_v1.0_scaffold00202.5, evm_27.TU.AmTr_v1.0_scaffold00203.4, evm_27.TU.AmTr_v1.0_scaffold00209.1, evm_27.TU.AmTr_v1.0_scaffold00221.3, evm_27.TU.AmTr_v1.0_scaffold00224.3, evm_27.TU.AmTr_v1.0_scaffold00225.1, evm_27.TU.AmTr_v1.0_scaffold00236.5, evm_27.TU.AmTr_v1.0_scaffold00236.6, evm_27.TU.AmTr_v1.0_scaffold00247.3, evm_27.TU.AmTr_v1.0_scaffold00247.4, evm_27.TU.AmTr_v1.0_scaffold00269.2, evm_27.TU.AmTr_v1.0_scaffold00269.4, evm_27.TU.AmTr_v1.0_scaffold00285.4, evm_27.TU.AmTr_v1.0_scaffold00316.1, evm_27.TU.AmTr_v1.0_scaffold00325.4, evm_27.TU.AmTr_v1.0_scaffold00353.4, evm_27.TU.AmTr_v1.0_scaffold00445.1, evm_27.TU.AmTr_v1.0_scaffold00451.1, evm_27.TU.AmTr_v1.0_scaffold00479.1, evm_27.TU.AmTr_v1.0_scaffold00479.2, evm_27.TU.AmTr_v1.0_scaffold00516.1,
evm_27.TU.AmTr_v1.0_scaffold00516.2, evm_27.TU.AmTr_v1.0_scaffold01203.1, evm_27.TU.AmTr_v1.0_scaffold01449.1, evm_27.TU.AmTr_v1.0_scaffold01696.1, evm_27.TU.AmTr_v1.0_scaffold01773.1, evm_27.TU.AmTr_v1.0_scaffold02394.1, evm_27.TU.AmTr_v1.0_scaffold03100.1, evm_27.TU.AmTr_v1.0_scaffold04055.1, evm_27.TU.AmTr_v1.0_scaffold04226.2, evm_27.TU.AmTr_v1.0_scaffold05059.1, evm_27.TU.AmTr_v1.0_scaffold05144.2, evm_27.TU.AmTr_v1.0_scaffold05413.1, evm_27.TU.AmTr_v1.0_scaffold05677.2
